Pathway: Apoptosis - multiple species - Diuraphis noxia (Russian wheat aphid)
KEGG pathway dnx04215
Organism: Diuraphis noxia (Russian wheat aphid) (Eukaryotes > Animals > Insects > other Insecta)
Projected from a reference pathway through KEGG orthologs, so not all of it need apply to this organism.
Class: Cellular Processes > Cell growth and death

Apoptosis is an evolutionarily conserved process used by multicellular organisms to developmentally regulate cell number or to eliminate cells that are potentially detrimental to the organism. The major players are caspases, caspase inhibitors, members of the Bcl-2 family of pro- and anti-apoptotic proteins and adaptors of the Ced-4/APAF-1 type. Mammals, by comparison with Caenorhabditis and Drosophila, exhibit highly complex extrinsic and intrinsic pathways for apoptosis induction. However, recent analyses of whole genome sequences from cnidarians (e.g. Hydra) suggest that the caspase and Bcl-2 families were already highly complex in cnidarians and that Caenorhabditis and Drosophila lost many of the genes involved in apoptosis.

Interactions and regulation (reference wiring, genes placed by orthology)
Septin4 inhibits 107168615 [BIRC5].
107168615 [BIRC5] inhibits 107162114 [CASP7]/107168420 [CASP7].
107161711 [CYC] activates Dark.
bsk indirectly activates Dark.
Dark activates 107166680 [DRONC].
107166680 [DRONC] activates 107162114 [CASP7]/107168420 [CASP7].
Buffy indirectly inhibits Dark.
107166234 [BIRC7_8]/107173012 [BIRC7_8] inhibits 107162114 [CASP7]/107168420 [CASP7].
107166234 [BIRC7_8]/107173012 [BIRC7_8] inhibits 107166680 [DRONC] by ubiquitination.

Genes
107162114: caspase-1-like [K04397; EC 3.4.22.60]
107168420: caspase-1-like [K04397; EC 3.4.22.60]
107161711: cytochrome c-like [K08738]
Dark (107164576): apoptotic protease-activating factor 1-like [K02084]
Septin4 (107163502): septin-2A [K16943]
107168615: baculoviral IAP repeat-containing protein 5-like [K08731]
bsk (107172095): stress-activated protein kinase JNK isoform X1 [K04440; EC 2.7.11.24]
107166680: caspase-2-like [K20009; EC 3.4.22.-]
Buffy (107165867): uncharacterized protein LOC107165867 isoform X1 [K20017]
107166234: death-associated inhibitor of apoptosis 1-like isoform X1 [K16061]
107173012: death-associated inhibitor of apoptosis 1-like [K16061]
Atg6 (107167550): beclin-1-like protein [K08334]
